MapMan bin: Protein biosynthesis > aminoacyl-tRNA synthetase activities > phenylalanine-tRNA ligase heterodimer
Species: Arabidopsis thaliana
Database: MapMan bin assignment (MapMan store resource 532)
Identifier: 17.2.16
Parent bin: Protein biosynthesis > aminoacyl-tRNA synthetase activities
Child terms with annotated genes: Protein biosynthesis > aminoacyl-tRNA synthetase activities > phenylalanine-tRNA ligase heterodimer > subunit alpha (1); Protein biosynthesis > aminoacyl-tRNA synthetase activities > phenylalanine-tRNA ligase heterodimer > subunit beta (1)

Protein biosynthesis > aminoacyl-tRNA synthetase activities > phenylalanine-tRNA ligase heterodimer > subunit alpha (1):
- AT4G39280 (phenylalanyl-tRNA synthetase, putative / phenylalanine-tRNA ligase)

Protein biosynthesis > aminoacyl-tRNA synthetase activities > phenylalanine-tRNA ligase heterodimer > subunit beta (1):
- AT1G72550 (tRNA synthetase beta subunit family protein)
